Organism: Tistlia consotensis USBA 355. Proteins placed by automatic annotation (unreviewed entries).

Sub-pathway: heme O from protoheme
Step 1 of 1: heme o synthase (EC 2.5.1.141). Genes: ctaB (SAMN05428998_101704, A0A1Y6BBN4)
  heme b + (2E,6E)-farnesyl diphosphate + H2O = Fe(II)-heme o + diphosphate [RHEA:28070]

Pathway: heme O biosynthesis (porphyrin-containing compound metabolism) in Tistlia consotensis USBA 355.
